TRNA-queuosine biosynthesis in Allocoleopsis franciscana PCC 7113

Class: tRNA modification. Proteins placed by automatic annotation (unreviewed entries).

Member: preQ1 synthase (EC 1.7.1.13). Genes: queF (Mic7113_2475, K9WFH4)
  7-aminomethyl-7-carbaguanine + 2 NADP(+) = 7-cyano-7-carbaguanine + 2 NADPH + 3 H(+) [RHEA:13409]
Member: tRNA-guanosine(34) preQ1 transglycosylase (EC 2.4.2.29). Genes: tgt (Mic7113_3853, K9WGR2)
  7-aminomethyl-7-carbaguanine + guanosine(34) in tRNA = 7-aminomethyl-7-carbaguanosine(34) in tRNA + guanine [RHEA:24104]
Member: S-adenosylmethionine:tRNA ribosyltransferase-isomerase (EC 2.4.99.17). Genes: queA (Mic7113_5157, K9WKU9)
  7-aminomethyl-7-carbaguanosine(34) in tRNA + S-adenosyl-L-methionine = epoxyqueuosine(34) in tRNA + adenine + L-methionine + 2 H(+) [RHEA:32155]
Member: epoxyqueuosine reductase (EC 1.17.99.6). Genes: queG (Mic7113_4687, K9WIX0)
  epoxyqueuosine(34) in tRNA + AH2 = queuosine(34) in tRNA + A + H2O [RHEA:32159]
